Organism: Larimichthys crocea. Proteins placed by automatic annotation (unreviewed entries).

Sub-pathway: nicotinamide D-ribonucleotide from 5-phospho-alpha-D-ribose 1-diphosphate and nicotinamide
Step 1 of 1: nicotinamide phosphoribosyltransferase (EC 2.4.2.12). Genes: S5MI21, D5F01_LYC02348 (A0A0F8B2A4)
  beta-nicotinamide D-ribonucleotide + diphosphate = 5-phospho-alpha-D-ribose 1-diphosphate + nicotinamide + H(+) [RHEA:16149]

Sub-pathway: nicotinate D-ribonucleotide from nicotinate
Step 1 of 1: nicotinate phosphoribosyltransferase (EC 6.3.4.21). Genes: D5F01_LYC07579 (A0A6G0ITL5)
  5-phospho-alpha-D-ribose 1-diphosphate + nicotinate + ATP + H2O = nicotinate beta-D-ribonucleotide + ADP + phosphate + diphosphate [RHEA:36163]

Sub-pathway: deamido-NAD(+) from nicotinate D-ribonucleotide
Step 1 of 1: nicotinate-nucleotide adenylyltransferase (EC 2.7.7.18); nicotinamide-nucleotide adenylyltransferase (EC 2.7.7.1). Genes: D5F01_LYC10006 (A0A0F8CYV1), D5F01_LYC08461 (A0A6G0IPJ6), D5F01_LYC08440 (A0A6G0IPW6)
  nicotinate beta-D-ribonucleotide + ATP + H(+) = deamido-NAD(+) + diphosphate [RHEA:22860]
  beta-nicotinamide D-ribonucleotide + ATP + H(+) = diphosphate + NAD(+) [RHEA:21360]

Sub-pathway: NAD(+) from deamido-NAD(+) (L-Gln route)
Step 1 of 1: NAD(+) synthase (glutamine-hydrolyzing) (EC 6.3.5.1). Genes: D5F01_LYC04262 (A0A6G0J2D3)
  deamido-NAD(+) + L-glutamine + ATP + H2O = L-glutamate + AMP + diphosphate + NAD(+) + H(+) [RHEA:24384]

Sub-pathway: quinolinate from L-kynurenine
Step 1 of 3: kynurenine 3-monooxygenase (EC 1.14.13.9). Genes: KMO (D5F01_LYC20885, A0A6G0HMB4)
  L-kynurenine + NADPH + O2 + H(+) = 3-hydroxy-L-kynurenine + NADP(+) + H2O [RHEA:20545]
Step 3 of 3: 3-hydroxyanthranilate 3,4-dioxygenase (EC 1.13.11.6). Genes: HAAO (D5F01_LYC20898, A0A6G0HM66)
  3-hydroxyanthranilate + O2 = (2Z,4Z)-2-amino-3-carboxymuconate 6-semialdehyde [RHEA:17953]

Not placed at a step:
Other members. Genes: D5F01_LYC20437 (A0A6G0HR03), D5F01_LYC10653 (A0A6G0IHS0)

Pathway: NAD(+) biosynthesis (cofactor biosynthesis) in Larimichthys crocea.
